Glycine biosynthesis in Pelagerythrobacter rhizovicinus

Class: Amino-acid biosynthesis. Proteins placed by automatic annotation (unreviewed entries).

Sub-pathway: glycine from L-serine
Step 1 of 1: glycine hydroxymethyltransferase (EC 2.1.2.1). Genes: glyA (ETX26_05770, A0A4Q2KLM7)
  (6R)-5,10-methylene-5,6,7,8-tetrahydrofolate + glycine + H2O = (6S)-5,6,7,8-tetrahydrofolate + L-serine [RHEA:15481]
